MapMan bin: Cell cycle organisation > mitosis and meiosis > meiotic recombination > meiotic double strand break initiation
Species: Quercus lobata
Database: MapMan bin assignment (PLAZA 5.0)
Identifier: 13.3.5.2
Parent bin: Cell cycle organisation > mitosis and meiosis > meiotic recombination
Child terms with annotated genes: Cell cycle organisation > mitosis and meiosis > meiotic recombination > meiotic double strand break initiation > meiotic topoisomerase-VI complex (4); Cell cycle organisation > mitosis and meiosis > meiotic recombination > meiotic double strand break initiation > accessory protein (PRD1/MEI1) (1); Cell cycle organisation > mitosis and meiosis > meiotic recombination > meiotic double strand break initiation > accessory protein (PRD2/MEI4) (1); Cell cycle organisation > mitosis and meiosis > meiotic recombination > meiotic double strand break initiation > accessory protein (PRD3/PAIR1) (2); Cell cycle organisation > mitosis and meiosis > meiotic recombination > meiotic double strand break initiation > accessory protein (DFO) (1)

Cell cycle organisation > mitosis and meiosis > meiotic recombination > meiotic double strand break initiation > meiotic topoisomerase-VI complex (4):
- QL10p034099
- BIN4 (double-stranded DNA binding protein)
- QL03p059806
- SPO11-2 (sporulation 11-2)

Cell cycle organisation > mitosis and meiosis > meiotic recombination > meiotic double strand break initiation > accessory protein (PRD1/MEI1) (1):
- PRD1 (putative recombination initiation defect 1)

Cell cycle organisation > mitosis and meiosis > meiotic recombination > meiotic double strand break initiation > accessory protein (PRD2/MEI4) (1):
- MPS1 (multipolar spindle 1)

Cell cycle organisation > mitosis and meiosis > meiotic recombination > meiotic double strand break initiation > accessory protein (PRD3/PAIR1) (2):
QL08p048682, PRD3

Cell cycle organisation > mitosis and meiosis > meiotic recombination > meiotic double strand break initiation > accessory protein (DFO) (1):
LOC115954560
